A KEGG organism pathway
Organism: Betaproteobacteria bacterium GR16-43 (Prokaryotes > Bacteria > Betaproteobacteria > unclassified Betaproteobacteria)
Genes are placed on KEGG's reference pathway by orthology. The organism may not use every step.

Interactions and regulation (reference wiring, genes placed by orthology)
  Key: -> activation, -| inhibition, => induced expression, =| repressed expression, --- binding, -+- dissociation, ..> indirect effect, -/- lost interaction, ... state change.
  Orthophosphate is linked to BWI17_10505 [phoR] (relation type not given)
  BWI17_10505 [phoR] -> BWI17_10500 [phoB] (phosphorylation)
  BWI17_10500 [phoB] => BWI17_07165 [ALP]
  Potassium cation is linked to BWI17_16870 [envZ] (relation type not given)
  BWI17_16870 [envZ] -> BWI17_16865 [ompR] (phosphorylation)
  BWI17_17130 [baeS] -> BWI17_17135 [baeR] (phosphorylation)
  BWI17_17135 [baeR] =| BWI17_00460 [mdtA]/BWI17_11630 [mdtA]; BWI17_00465 [mdtB]/BWI17_11635 [mdtB]; BWI17_00470 [mdtC]
  Potassium cation -> BWI17_10460 [kdpD]
  BWI17_10460 [kdpD] -> BWI17_10465 [kdpE] (phosphorylation)
  BWI17_22105 [glnD] -> BWI17_13745 [glnB]
  BWI17_13745 [glnB] -> BWI17_05995 [glnL]
  BWI17_05995 [glnL] -> BWI17_05990 [glnG] (phosphorylation)
  BWI17_05990 [glnG] => BWI17_20760 [glnA]
  Nitrogen is linked to BWI17_05995 [glnL] and BWI17_05240 [ntrY] (relation type not given)
  BWI17_05240 [ntrY] -> BWI17_05235 [ntrX] (phosphorylation)
  BWI17_10905 [pilS] -> the complex of BWI17_10910 [pilR] + BWI17_04930 [rpoN] (phosphorylation)
  the complex of BWI17_10910 [pilR] + BWI17_04930 [rpoN] => BWI17_11655 [pilA] group (BWI17_11655 [pilA], BWI17_19720 [pilA], BWI17_19725 [pilA], BWI17_19730 [pilA])
  BWI17_20505 [glrK] -> the complex of BWI17_20515 [glrR] + BWI17_04930 [rpoN] (phosphorylation)
  the complex of BWI17_05080 [pilJ] + BWI17_05075 [chpA] + BWI17_05085 [pilI] -> BWI17_05095 [pilG]; BWI17_05090 [pilH] (phosphorylation)
  the complex of BWI17_16675 [cheA]/BWI17_17805 [cheA]/BWI17_17950 [cheA] + BWI17_11095 [mcp] group (BWI17_11095 [mcp], BWI17_16665 [mcp], BWI17_16670 [mcp], BWI17_16685 [mcp], BWI17_17780 [mcp], BWI17_17790 [mcp], BWI17_17795 [mcp], BWI17_17800 [mcp], BWI17_17815 [mcp], BWI17_17945 [mcp], BWI17_18325 [mcp], BWI17_18580 [mcp]) + BWI17_16660 [cheW]/BWI17_17785 [cheW]/BWI17_22405 [cheW] -> BWI17_16680 [cheY]/BWI17_17810 [cheY]/BWI17_17960 [cheY]; BWI17_15170 [cheB]/BWI17_16640 [cheB]/BWI17_17765 [cheB]; BWI17_17965 [cheV] (phosphorylation)
  BWI17_15170 [cheB]/BWI17_16640 [cheB]/BWI17_17765 [cheB] -| BWI17_11095 [mcp] group (demethylation)
  BWI17_16650 [cheR]/BWI17_17775 [cheR] -> BWI17_11095 [mcp] group (methylation)
  Colistin (INN)/Polymyxin B (INN) is linked to BWI17_03985 [parS]/BWI17_20150 [parS] (relation type not given)
  BWI17_06055 [algZ] -> BWI17_06060 [algR] (phosphorylation)
  Oxygen is linked to BWI17_17165 [fixL] (relation type not given)
  BWI17_17890 [flgM] -| fliA

Genes
  BWI17_10505: hypothetical protein [K07636; EC 2.7.13.3]
  BWI17_10500: phosphate regulon transcriptional regulatory protein PhoB [K07657]
  BWI17_07165: alkaline phosphatase [K01077; EC 3.1.3.1]
  BWI17_07155: alkaline phosphatase [K01113; EC 3.1.3.1]
  BWI17_11990: hypothetical protein [K01113; EC 3.1.3.1]
  BWI17_15555: hypothetical protein [K01113; EC 3.1.3.1]
  BWI17_10565: phosphate ABC transporter substrate-binding protein PstS [K02040]
  BWI17_22395: hypothetical protein [K02040]
  BWI17_16870: hypothetical protein [K07638; EC 2.7.13.3]
  BWI17_16865: two-component system response regulator OmpR [K07659]
  BWI17_03990: DNA-binding response regulator [K07661]
  BWI17_09415: hypothetical protein [K04771; EC 3.4.21.107]
  BWI17_15330: serine peptidase [K04771; EC 3.4.21.107]
  BWI17_17130: hypothetical protein [K07642; EC 2.7.13.3]
  BWI17_17135: two-component system response regulator BaeR [K07664]
  BWI17_00460: multidrug transporter subunit MdtA [K07799]
  BWI17_11630: hypothetical protein [K07799]
  BWI17_00465: multidrug transporter subunit MdtB [K07788]
  BWI17_11635: acriflavine resistance protein B [K07788]
  BWI17_00470: multidrug transporter subunit MdtC [K07789]
  BWI17_17985: flagellar transcriptional regulator FlhD [K02403]
  BWI17_17980: transcriptional regulator FlhC [K02402]
  BWI17_17990: flagellin [K02406]
  fliA (BWI17_17910): RNA polymerase sigma factor FliA [K02405]
  BWI17_17975: flagellar motor stator protein MotA [K02556]
  BWI17_10460: hypothetical protein [K07646; EC 2.7.13.3]
  BWI17_10465: hypothetical protein [K07667]
  BWI17_09265: tricarboxylate transporter [K07793]
  BWI17_09800: hypothetical protein [K07793]
  BWI17_19905: tripartite tricarboxylate transporter TctA [K07793]
  BWI17_09260: hypothetical protein [K07794]
  BWI17_09795: hypothetical protein [K07794]
  BWI17_19910: hypothetical protein [K07794]
  BWI17_09255: tricarboxylate transporter [K07795]
  BWI17_09790: C4-dicarboxylate ABC transporter substrate-binding protein [K07795]
  BWI17_19915: C4-dicarboxylate ABC transporter substrate-binding protein [K07795]
  BWI17_19925: hypothetical protein [K07795]
  BWI17_20945: heme A synthase [K02259; EC 1.17.99.9]
  BWI17_05295: chromosomal replication initiation protein DnaA [K02313]
  BWI17_10895: hypothetical protein [K14980; EC 2.7.13.3]
  BWI17_03985: hypothetical protein [K18072; EC 2.7.13.3]
  BWI17_20150: hypothetical protein [K18072; EC 2.7.13.3]
  BWI17_19415: D-alanyl-D-alanine dipeptidase [K08641; EC 3.4.13.22]
  BWI17_00135: CoA ester lyase [K01644; EC 4.1.3.34]
  BWI17_17560: CoA ester lyase [K01644; EC 4.1.3.34]
  BWI17_17570: CoA ester lyase [K01644; EC 4.1.3.34]
  BWI17_20435: aldolase [K01644; EC 4.1.3.34]
  BWI17_06055: sensor histidine kinase [K08082; EC 2.7.13.3]
  BWI17_06060: DNA-binding response regulator [K08083]
  BWI17_16910: ABC transporter [K09697; EC 7.2.2.4]
  BWI17_16905: hypothetical protein [K09696]
  BWI17_17820: hypothetical protein [K07675; EC 2.7.13.3]
  BWI17_17825: DNA-binding response regulator [K07689]
  BWI17_09555: hypothetical protein [K07679; EC 2.7.13.3]
  BWI17_21435: class C beta-lactamase [K01467; EC 3.5.2.6]
  BWI17_22105: [protein-PII] uridylyltransferase [K00990; EC 2.7.7.59]
  BWI17_13745: transcriptional regulator [K04751]
  BWI17_05995: two-component system sensor histidine kinase NtrB [K07708; EC 2.7.13.3]
  BWI17_05990: nitrogen regulation protein NR(I) [K07712]
  BWI17_20760: glutamine synthetase [K01915; EC 6.3.1.2]
  BWI17_05240: PAS domain-containing sensor histidine kinase [K13598; EC 2.7.13.3]
  BWI17_05235: transcriptional regulator [K13599]
  BWI17_01035: acetyl-CoA acetyltransferase [K00626; EC 2.3.1.9]
  BWI17_04770: acetyl-CoA acyltransferase [K00626; EC 2.3.1.9]
  BWI17_17055: acetyl-CoA acetyltransferase [K00626; EC 2.3.1.9]
  BWI17_21030: acetyl-CoA acetyltransferase [K00626; EC 2.3.1.9]
  BWI17_19895: C4-dicarboxylate transporter DctA [K11103]
  BWI17_10905: hypothetical protein [K02668; EC 2.7.13.3]
  BWI17_10910: sigma-54-dependent Fis family transcriptional regulator [K02667]
  BWI17_04930: RNA polymerase factor sigma-54 [K03092]
  BWI17_11655: hypothetical protein [K02650]
  BWI17_19720: hypothetical protein [K02650]
  BWI17_19725: hypothetical protein [K02650]
  BWI17_19730: hypothetical protein [K02650]
  BWI17_20505: hypothetical protein [K07711; EC 2.7.13.3]
  BWI17_20515: two-component system response regulator GlrR [K07715]
  BWI17_16650: chemotaxis protein CheR [K00575; EC 2.1.1.80]
  BWI17_17775: chemotaxis protein CheR [K00575; EC 2.1.1.80]
  BWI17_11095: hypothetical protein [K03406]
  BWI17_16665: hypothetical protein [K03406]
  BWI17_16670: hypothetical protein [K03406]
  BWI17_16685: hypothetical protein [K03406]
  BWI17_17780: hypothetical protein [K03406]
  BWI17_17790: hypothetical protein [K03406]
  BWI17_17795: hypothetical protein [K03406]
  BWI17_17800: hypothetical protein [K03406]
  BWI17_17815: hypothetical protein [K03406]
  BWI17_17945: hypothetical protein [K03406]
  BWI17_18325: hypothetical protein [K03406]
  BWI17_18580: hypothetical protein [K03406]
  BWI17_16660: chemotaxis protein CheW [K03408]
  BWI17_17785: chemotaxis protein CheW [K03408]
  BWI17_22405: chemotaxis protein CheW [K03408]
  BWI17_16675: hypothetical protein [K03407; EC 2.7.13.3]
  BWI17_17805: hypothetical protein [K03407; EC 2.7.13.3]
  BWI17_17950: chemotaxis protein CheA [K03407; EC 2.7.13.3]
  BWI17_16680: response regulator [K03413]
  BWI17_17810: response regulator [K03413]
  BWI17_17960: two-component system response regulator [K03413]
  BWI17_15170: hypothetical protein [K03412; EC 3.1.1.61, 3.5.1.44]
  BWI17_16640: chemotaxis response regulator protein-glutamate methylesterase [K03412; EC 3.1.1.61, 3.5.1.44]
  BWI17_17765: chemotaxis response regulator protein-glutamate methylesterase [K03412; EC 3.1.1.61, 3.5.1.44]
  BWI17_17965: fused signal transduction protein/response regulator [K03415]
  BWI17_05080: hypothetical protein [K02660]
  BWI17_05085: hypothetical protein [K02659]
  BWI17_05075: hypothetical protein [K06596]
  BWI17_05095: two-component system response regulator [K02657]
  BWI17_05090: two-component system response regulator [K02658]
  BWI17_01315: ABC transporter substrate-binding protein [K11688]
  BWI17_04375: C4-dicarboxylate ABC transporter substrate-binding protein [K11688]
  BWI17_06800: C4-dicarboxylate ABC transporter [K11688]
  BWI17_09485: C4-dicarboxylate ABC transporter [K11688]
  BWI17_16450: C4-dicarboxylate ABC transporter [K11688]
  BWI17_18505: ABC transporter substrate-binding protein [K11688]
  BWI17_18940: ABC transporter substrate-binding protein [K11688]
  BWI17_21095: ABC transporter substrate-binding protein [K11688]
  BWI17_21240: C4-dicarboxylate ABC transporter substrate-binding protein [K11688]
  BWI17_04380: TRAP transporter small permease protein [K11689]
  BWI17_06805: C4-dicarboxylate ABC transporter permease [K11689]
  BWI17_09490: hypothetical protein [K11689]
  BWI17_16455: C4-dicarboxylate ABC transporter permease [K11689]
  BWI17_18520: TRAP transporter small permease protein [K11689]
  BWI17_18930: sugar transporter [K11689]
  BWI17_21235: TRAP transporter small permease protein [K11689]
  BWI17_04385: C4-dicarboxylate ABC transporter permease [K11690]
  BWI17_06810: permease [K11690]
  BWI17_09495: C4-dicarboxylate ABC transporter [K11690]
  BWI17_16460: hypothetical protein [K11690]
  BWI17_18515: ABC transporter permease [K11690]
  BWI17_17165: hypothetical protein [K14986; EC 2.7.13.3]
  artP (BWI17_14910): arginine transporter ATP-binding subunit [K10004; EC 7.4.2.1]
  BWI17_14915: amino acid ABC transporter permease [K10002]
  BWI17_14920: hypothetical protein [K10003]
  BWI17_14925: hypothetical protein [K10001]
  BWI17_15015: amino acid ABC transporter substrate-binding protein [K10001]
  BWI17_02545: hypothetical protein [K10914]
  BWI17_04695: hypothetical protein [K10914]
  BWI17_05405: hypothetical protein [K10914]
  BWI17_13820: hypothetical protein [K10914]
  BWI17_15720: hypothetical protein [K10914]
  BWI17_16995: Crp/Fnr family transcriptional regulator [K10914]
  BWI17_08690: ubiquinol-cytochrome c reductase iron-sulfur subunit [K00411; EC 7.1.1.8]
  BWI17_08695: cytochrome b [K00412]
  BWI17_08700: cytochrome c1 [K00413]
  BWI17_04205: cytochrome C biogenesis protein CcsA [K08738]
  BWI17_10615: class I cytochrome c [K08738]
  BWI17_13475: hypothetical protein [K08738]
  BWI17_20830: hypothetical protein [K00404; EC 7.1.1.9]
  BWI17_21825: cytochrome-c oxidase, cbb3-type subunit I [K00404; EC 7.1.1.9]
  BWI17_20835: cytochrome-c oxidase [K00405]
  BWI17_21820: cytochrome-c oxidase, cbb3-type subunit II [K00405]
  BWI17_21815: cbb3-type cytochrome C oxidase subunit 3 [K00407]
  BWI17_21810: cytochrome-c oxidase, cbb3-type subunit III [K00406]
  BWI17_00725: cytochrome ubiquinol oxidase subunit I [K00425; EC 7.1.1.7]
  BWI17_00730: cytochrome BD ubiquinol oxidase subunit II [K00426; EC 7.1.1.7]
  BWI17_05010: hypothetical protein [K12340]
  BWI17_14530: capsular biosynthesis protein [K01991]
  BWI17_15805: protein-tyrosine-phosphatase [K25307; EC 3.1.3.48]
  BWI17_16470: hypothetical protein [K01051; EC 3.1.1.11]
  BWI17_17890: flagellar biosynthesis anti-sigma factor FlgM [K02398]

This pathway is Two-component system - Betaproteobacteria bacterium GR16-43.
KEGG pathway beba02020
Class: Environmental Information Processing > Signal transduction
